Geovibrio_thiophilus_DSM_11263 (FreilichLab/Supplementary_methanogenesis): Arginine and proline metabolism
Organism: Geovibrio thiophilus
23 reactions and 21 genes.
The model file names no subsystems; reactions are grouped by the subsystem or pathway that their identifiers have in BiGG, VMH, KEGG or MetaCyc, so a group may be only a fragment of its pathway.

1. rxn05126, EC 1.2.1.-
   NAD + H2O + gamma-glutamyl-gamma-butyraldehyde => 2 H+ + gamma-Glutamyl-GABA + NADH  (cytosol_0)
   Genes: fig_6666666_908551_peg_1639

2. gamma-glutamyl-gamma aminobutyric acid dehydrogenase, EC 1.2.1.-
   H2O + gamma-glutamyl-gamma-butyraldehyde + NADP => 2 H+ + NADPH + gamma-Glutamyl-GABA  (cytosol_0)
   Genes: fig_6666666_908551_peg_1639

3. L-Proline:NAD+ 5-oxidoreductase, EC 1.5.1.2
   L-Proline + NAD <=> H+ + 1-Pyrroline-5-carboxylate + NADH  (cytosol_0)
   Genes: fig_6666666_908551_peg_1543

4. L-Proline:NADP+ 5-oxidoreductase, EC 1.5.1.2
   L-Proline + NADP <=> H+ + NADPH + 1-Pyrroline-5-carboxylate  (cytosol_0)
   Genes: fig_6666666_908551_peg_1543

5. carbamoyl-phosphate:N2-acetyl-L-ornithine carbamoyltransferase, EC 2.1.3.9
   N-Acetylornithine + Carbamoylphosphate => 2 H+ + N-Acetyl-L-citrulline + Phosphate  (cytosol_0)
   Genes: fig_6666666_908551_peg_2710

6. Creatinine iminohydrolase, EC 3.5.4.1, 3.5.4.21
   H+ + H2O + Creatinine <=> N-Methylhydantoin + NH3  (cytosol_0)
   Genes: fig_6666666_908551_peg_1342

7. 1-Pyrroline-4-hydroxy-2-carboxylate aminohydrolase (decyclizing), EC 3.5.4.22
   2,5-Dioxopentanoate + NH3 => H+ + 1-Pyrroline-4-hydroxy-2-carboxylate + H2O  (cytosol_0)
   Genes: fig_6666666_908551_peg_1340

8. N acetyl L glutamate 5 semialdehyde NADP plus 5 oxidoreductase phosphrylating, EC 1.2.1.38
   n-acetylglutamyl-phosphate + NADPH => Phosphate + 2-Acetamido-5-oxopentanoate + NADP  (cytosol_0)
   Genes: fig_6666666_908551_peg_2625

9. L arginine carboxy lyase agmatine forming, EC 4.1.1.19
   H+ + L-Arginine => CO2 + Agmatine  (cytosol_0)
   Genes: fig_6666666_908551_peg_2833

10. Agmatine amidinohydrolase, EC 3.5.3.11
   H2O + Agmatine => Urea + Putrescine  (cytosol_0)
   Genes: fig_6666666_908551_peg_1638

11. putrescine:2-oxoglutarate aminotransferase, EC 2.6.1.29, 2.6.1.82
   2-Oxoglutarate + Putrescine <=> 4-Aminobutanal + L-Glutamate  (cytosol_0)
   Genes: fig_6666666_908551_peg_890

12. L-Ornithine:2-oxo-acid aminotransferase, EC 2.6.1.13
   L-Glutamate5-semialdehyde + L-Glutamate => Ornithine + 2-Oxoglutarate  (cytosol_0)

13. L Arginine 4 aminobutanoate amidinotransferase, EC 2.1.4.1
   GABA + L-Arginine <=> Ornithine + 4-Guanidinobutanoate  (cytosol_0)
   Genes: fig_6666666_908551_peg_431

14. N2-Acetyl-L-ornithine:L-glutamate N-acetyltransferase, EC 2.3.1.35
   N-Acetylornithine + L-Glutamate <=> Ornithine + N-Acetyl-L-glutamate  (cytosol_0)
   Genes: fig_6666666_908551_peg_2626

15. L ornithine carboxy lyase putrescine forming, EC 4.1.1.17
   H+ + Ornithine => CO2 + Putrescine  (cytosol_0)
   Genes: fig_6666666_908551_peg_2246 or fig_6666666_908551_peg_754

16. Carbamoyl-phosphate:L-ornithine carbamoyltransferase, EC 2.1.3.3
   Ornithine + Carbamoylphosphate => 2 H+ + Citrulline + Phosphate  (cytosol_0)
   Genes: fig_6666666_908551_peg_1094

17. Acetyl-CoA:L-glutamate N-acetyltransferase, EC 2.3.1.1
   L-Glutamate + Acetyl-CoA => H+ + CoA + N-Acetyl-L-glutamate  (cytosol_0)
   Genes: fig_6666666_908551_peg_2626

18. ATP:L-glutamate 5-phosphotransferase, EC 2.7.2.11
   H+ + L-Glutamate + ATP <=> L-Glutamyl 5-phosphate + ADP  (cytosol_0)
   Genes: fig_6666666_908551_peg_1912

19. L glutamate 5 semialdehyde NADP plus 5 oxidoreductase phosphorylating, EC 1.2.1.41
   L-Glutamyl 5-phosphate + NADPH => Phosphate + L-Glutamate5-semialdehyde + NADP  (cytosol_0)
   Genes: fig_6666666_908551_peg_1911

20. L-glutamate 5-semialdehyde dehydratase (spontaneous)
   L-Glutamate5-semialdehyde => H+ + H2O + 1-Pyrroline-5-carboxylate  (cytosol_0)

21. L-Glutamate 5-semialdehyde:NAD+ oxidoreductase, EC 1.2.1.88, 1.5.1.12
   L-Glutamate5-semialdehyde + NAD + H2O => 2 H+ + L-Glutamate + NADH  (cytosol_0)
   Genes: fig_6666666_908551_peg_1850

22. 4-aminobutanal:NAD+ 1-oxidoreductase, EC 1.2.1.-, 1.2.1.19, 1.2.1.3
   4-Aminobutanal + NAD + H2O => 2 H+ + GABA + NADH  (cytosol_0)
   Genes: fig_6666666_908551_peg_2807 or fig_6666666_908551_peg_1915 or fig_6666666_908551_peg_1639 or fig_6666666_908551_peg_1803 or fig_6666666_908551_peg_889

23. 4-Aminobutyraldehyde:NAD+ oxidoreductase, EC 1.2.1.3
   4-Aminobutanal + H2O + NADP => 2 H+ + GABA + NADPH  (cytosol_0)
   Genes: fig_6666666_908551_peg_2807 or fig_6666666_908551_peg_1915 or fig_6666666_908551_peg_1803 or fig_6666666_908551_peg_889

Genes: fig_6666666_908551_peg_2807, fig_6666666_908551_peg_1915, fig_6666666_908551_peg_1639, fig_6666666_908551_peg_1803, fig_6666666_908551_peg_889, fig_6666666_908551_peg_1543, fig_6666666_908551_peg_2710, fig_6666666_908551_peg_1342, fig_6666666_908551_peg_1850, fig_6666666_908551_peg_1638, fig_6666666_908551_peg_431, fig_6666666_908551_peg_890, fig_6666666_908551_peg_1340, fig_6666666_908551_peg_1911, fig_6666666_908551_peg_2625, fig_6666666_908551_peg_2626, fig_6666666_908551_peg_2246, fig_6666666_908551_peg_754, fig_6666666_908551_peg_1094, fig_6666666_908551_peg_2833, fig_6666666_908551_peg_1912